Heme O biosynthesis in Salinibacterium amurskyense

Class: Porphyrin-containing compound metabolism. Proteins placed by automatic annotation (unreviewed entries).

Sub-pathway: heme O from protoheme
Step 1 of 1: heme o synthase (EC 2.5.1.141). Genes: ctaB (CLV85_1582, A0A2M9D9N3)
  heme b + (2E,6E)-farnesyl diphosphate + H2O = Fe(II)-heme o + diphosphate [RHEA:28070]
